Organism: Candidatus Gullanella endobia. Proteins placed by automatic annotation (unreviewed entries).

Sub-pathway: succinate from succinyl-CoA (ligase route)
Step 1 of 1: succinate--CoA ligase (ADP-forming) (EC 6.2.1.5); succinate--CoA ligase (GDP-forming) (EC 6.2.1.4). Genes: sucD (FVIR_GE00517, A0A143WRJ1), sucC (FVIR_GE00516, A0A143WRX5)
  succinate + ATP + CoA = succinyl-CoA + ADP + phosphate [RHEA:17661]
  GTP + succinate + CoA = succinyl-CoA + GDP + phosphate [RHEA:22120]

Pathway: tricarboxylic acid cycle (carbohydrate metabolism) in Candidatus Gullanella endobia.
